A KEGG organism pathway
Organism: Labrys sp. KNU-23 (Prokaryotes > Bacteria > Alphaproteobacteria > Labrys)
Genes are placed on KEGG's reference pathway by orthology. The organism may not use every step.

## Reaction sequence 1 (genes listed for only part of it)
1. Sulfur-carrier protein => Adenylyl-[sulfur-carrier protein]. Reaction R07459. No gene is listed for this step.
2. Adenylyl-[sulfur-carrier protein] => Thiocarboxy-[sulfur-carrier protein]. Reaction R07461. No gene is listed for this step.
3. New starting compound: L-Tyrosine => Iminoglycine. L-Tyrosine + S-Adenosyl-L-methionine + Reduced acceptor <=> Iminoglycine + 4-Cresol + 5'-Deoxyadenosine + L-Methionine + Acceptor (R10246, EC 4.1.99.19). Catalysed by 2-iminoacetate synthase: FZC33_27955.
4. 1-Deoxy-D-xylulose 5-phosphate + Iminoglycine + Thiocarboxy-[sulfur-carrier protein] => 2-[(2R,5Z)-2-Carboxy-4-methylthiazol-5(2H)-ylidene]ethyl phosphate. 1-Deoxy-D-xylulose 5-phosphate + Iminoglycine + Thiocarboxy-[sulfur-carrier protein] <=> 2-[(2R,5Z)-2-Carboxy-4-methylthiazol-5(2H)-ylidene]ethyl phosphate + Sulfur-carrier protein + 2 H2O (R10247, EC 2.8.1.10). Catalysed by thiazole synthase: FZC33_23445.
5. 2-[(2R,5Z)-2-Carboxy-4-methylthiazol-5(2H)-ylidene]ethyl phosphate => 2-(2-Carboxy-4-methylthiazol-5-yl)ethyl phosphate. Reaction R09977. No gene is listed for this step.
6. New starting compound: Aminoimidazole ribotide => 4-Amino-2-methyl-5-(phosphooxymethyl)pyrimidine. Aminoimidazole ribotide + S-Adenosyl-L-methionine <=> 4-Amino-2-methyl-5-(phosphooxymethyl)pyrimidine + 5'-Deoxyadenosine + L-Methionine + Formate + CO (R03472, EC 4.1.99.17). Catalysed by phosphomethylpyrimidine synthase: thiC (FZC33_23460).
7. 4-Amino-2-methyl-5-(phosphooxymethyl)pyrimidine => 4-Amino-5-hydroxymethyl-2-methylpyrimidine diphosphate. ATP + 4-Amino-2-methyl-5-(phosphooxymethyl)pyrimidine <=> ADP + 4-Amino-5-hydroxymethyl-2-methylpyrimidine diphosphate (R04509, EC 2.7.4.7). Catalysed by hydroxymethylpyrimidine/phosphomethylpyrimidine kinase: thiD (FZC33_04435), thiD (FZC33_23435).
8. 4-Amino-5-hydroxymethyl-2-methylpyrimidine diphosphate + 2-(2-Carboxy-4-methylthiazol-5-yl)ethyl phosphate => Thiamin monophosphate. 4-Amino-5-hydroxymethyl-2-methylpyrimidine diphosphate + 2-(2-Carboxy-4-methylthiazol-5-yl)ethyl phosphate <=> Thiamin monophosphate + Diphosphate + CO2 (R10712, EC 2.5.1.3). Catalysed by thiamine-phosphate pyrophosphorylase: FZC33_16050, FZC33_23440.
9. Thiamin monophosphate => Thiamin diphosphate. ATP + Thiamin monophosphate <=> ADP + Thiamin diphosphate (R00617, EC 2.7.4.16). Catalysed by thiamine-monophosphate kinase: thiL (FZC33_12555).

## Reaction sequence 2 (genes listed for only part of it)
1. 5-(2-Hydroxyethyl)-4-methylthiazole => 4-Methyl-5-(2-phosphooxyethyl)thiazole. Reaction R04448. No gene is listed for this step.
2. New starting compound: 4-Amino-5-hydroxymethyl-2-methylpyrimidine => 4-Amino-2-methyl-5-(phosphooxymethyl)pyrimidine. ATP + 4-Amino-5-hydroxymethyl-2-methylpyrimidine <=> ADP + 4-Amino-2-methyl-5-(phosphooxymethyl)pyrimidine (R03471, EC 2.7.1.49). Catalysed by hydroxymethylpyrimidine/phosphomethylpyrimidine kinase: thiD.
3. 4-Amino-2-methyl-5-(phosphooxymethyl)pyrimidine => 4-Amino-5-hydroxymethyl-2-methylpyrimidine diphosphate. Reaction R04509 (thiD), as in step 7 of reaction sequence 1.
4. 4-Amino-5-hydroxymethyl-2-methylpyrimidine diphosphate + 4-Methyl-5-(2-phosphooxyethyl)thiazole => Thiamin monophosphate. 4-Amino-5-hydroxymethyl-2-methylpyrimidine diphosphate + 4-Methyl-5-(2-phosphooxyethyl)thiazole <=> Diphosphate + Thiamin monophosphate (R03223, EC 2.5.1.3). Catalysed by thiamine-phosphate pyrophosphorylase: FZC33_16050, FZC33_23440.

## Further reactions
- Glycine => Iminoglycine. Glycine + Oxygen <=> Iminoglycine + Hydrogen peroxide (R07463, EC 1.4.3.19). Catalysed by glycine oxidase: thiO (FZC33_23455).
- Thiamin monophosphate => Thiamine. Thiamin monophosphate + H2O <=> Thiamine + Orthophosphate (R02135, EC 3.1.3.1). Catalysed by alkaline phosphatase: FZC33_33205, FZC33_19640.
- Thiamin diphosphate => Thiamin triphosphate. Thiamin diphosphate + ADP <=> Thiamin triphosphate + AMP (R11319, EC 2.7.4.3). Catalysed by adenylate kinase: FZC33_31455.
- D-Glyceraldehyde 3-phosphate + Pyruvate => 1-Deoxy-D-xylulose 5-phosphate. Pyruvate + D-Glyceraldehyde 3-phosphate <=> 1-Deoxy-D-xylulose 5-phosphate + CO2 (R05636, EC 2.2.1.7). Catalysed by 1-deoxy-D-xylulose-5-phosphate synthase: FZC33_14375.
- [Enzyme]-cysteine + L-Cysteine => [Enzyme]-S-sulfanylcysteine. [Enzyme]-cysteine + L-Cysteine <=> [Enzyme]-S-sulfanylcysteine + L-Alanine (R07460, EC 2.8.1.7). Catalysed by cysteine desulfurase: FZC33_33390.

Name of this pathway: Thiamine metabolism - Labrys sp. KNU-23
KEGG pathway lne00730
Class: Metabolism > Metabolism of cofactors and vitamins
